One subsystem of EMBL GEMs Fibrella aestuarina BUZ 2, a genome-scale metabolic model of Fibrella aestuarina BUZ 2: 3 reactions and 4 genes.
The model file names no subsystems; reactions are grouped by the subsystem or pathway that their identifiers have in BiGG, VMH, KEGG or MetaCyc, so a group may be only a fragment of its pathway.

reaction | equation | compartment | EC | gene rule | PMID
Glycolate oxidase | Glycolate + O2 => Glyoxylate + Hydrogen peroxide | cytosol | 1.1.3.15 | WP_015330316.1 | -
Glyoxylate oxidase | Glyoxylate + H2O + Nicotinamide adenine dinucleotide => 2 H+ + Nicotinamide adenine dinucleotide - reduced + Oxalate | cytosol | - | WP_015332225.1 or WP_015332935.1 | -
Glycine oxidase | Glycine + H2O + O2 => Glyoxylate + Hydrogen peroxide + Ammonium | cytosol | 1.4.3.19, 1.4.3.3 | WP_015333474.1 | -

Subsystem: Glyoxylate and dicarboxylate metabolism